# RNA processing > RNA modification > pseudouridylation > tRNA pseudouridine synthase (Pus10)

Organism: Asparagus officinalis
Source: MapMan bin assignment (PLAZA 5.0)

Genes assigned to this bin (1):
- evm.TU.AsparagusV1_04.2365.V1.1

Identifier: 16.5.3.5
Parent bin: RNA processing > RNA modification > pseudouridylation
